IMP biosynthesis via de novo pathway in Streptomyces marianii

Class: Purine metabolism. Proteins placed by automatic annotation (unreviewed entries).

Sub-pathway: IMP from 5-formamido-1-(5-phospho-D-ribosyl)imidazole-4-carboxamide
Step 1 of 1: IMP cyclohydrolase (EC 3.5.4.10); phosphoribosylaminoimidazolecarboxamide formyltransferase (EC 2.1.2.3). Genes: purH (FEF34_14565, A0A5R9E5R3)
  IMP + H2O = 5-formamido-1-(5-phospho-D-ribosyl)imidazole-4-carboxamide [RHEA:18445]
  (6R)-10-formyltetrahydrofolate + 5-amino-1-(5-phospho-beta-D-ribosyl)imidazole-4-carboxamide = 5-formamido-1-(5-phospho-D-ribosyl)imidazole-4-carboxamide + (6S)-5,6,7,8-tetrahydrofolate [RHEA:22192]

Sub-pathway: N(1)-(5-phospho-D-ribosyl)glycinamide from 5-phospho-alpha-D-ribose 1-diphosphate
Step 1 of 2: amidophosphoribosyltransferase (EC 2.4.2.14). Genes: purF (FEF34_19935, A0A5R9E4W7)
  5-phospho-beta-D-ribosylamine + L-glutamate + diphosphate = 5-phospho-alpha-D-ribose 1-diphosphate + L-glutamine + H2O [RHEA:14905]
Step 2 of 2: phosphoribosylamine--glycine ligase (EC 6.3.4.13). Genes: purD (FEF34_19835, A0A5R9E569)
  5-phospho-beta-D-ribosylamine + glycine + ATP = N(1)-(5-phospho-beta-D-ribosyl)glycinamide + ADP + phosphate + H(+) [RHEA:17453]

Sub-pathway: N(2)-formyl-N(1)-(5-phospho-D-ribosyl)glycinamide from N(1)-(5-phospho-D-ribosyl)glycinamide (10-formyl THF route)
Step 1 of 1: phosphoribosylglycinamide formyltransferase 1 (EC 2.1.2.2). Genes: purN (FEF34_14570, A0A5R9E842)
  N(1)-(5-phospho-beta-D-ribosyl)glycinamide + (6R)-10-formyltetrahydrofolate = N(2)-formyl-N(1)-(5-phospho-beta-D-ribosyl)glycinamide + (6S)-5,6,7,8-tetrahydrofolate + H(+) [RHEA:15053]

Sub-pathway: 5-amino-1-(5-phospho-D-ribosyl)imidazole from N(2)-formyl-N(1)-(5-phospho-D-ribosyl)glycinamide
Step 1 of 2: phosphoribosylformylglycinamidine synthase (EC 6.3.5.3). Genes: purL (FEF34_19905, A0A5R9E7I9), purS (FEF34_19895, A0A5R9EAL3)
  N(2)-formyl-N(1)-(5-phospho-beta-D-ribosyl)glycinamide + L-glutamine + ATP + H2O = 2-formamido-N(1)-(5-O-phospho-beta-D-ribosyl)acetamidine + L-glutamate + ADP + phosphate + H(+) [RHEA:17129]
Step 1 of 2: phosphoribosylformylglycinamidine synthase (EC 6.3.5.3); glutaminase (EC 3.5.1.2). Genes: purQ (FEF34_19900, A0A5R9E9Z7)
  N(2)-formyl-N(1)-(5-phospho-beta-D-ribosyl)glycinamide + L-glutamine + ATP + H2O = 2-formamido-N(1)-(5-O-phospho-beta-D-ribosyl)acetamidine + L-glutamate + ADP + phosphate + H(+) [RHEA:17129]
  L-glutamine + H2O = L-glutamate + NH4(+) [RHEA:15889]
Step 2 of 2: phosphoribosylformylglycinamidine cyclo-ligase (EC 6.3.3.1). Genes: purM (FEF34_19940, A0A5R9E8A5)
  2-formamido-N(1)-(5-O-phospho-beta-D-ribosyl)acetamidine + ATP = 5-amino-1-(5-phospho-beta-D-ribosyl)imidazole + ADP + phosphate + H(+) [RHEA:23032]

Sub-pathway: 5-amino-1-(5-phospho-D-ribosyl)imidazole-4-carboxylate from 5-amino-1-(5-phospho-D-ribosyl)imidazole (N5-CAIR route)
Step 1 of 2: 5-(carboxyamino)imidazole ribonucleotide synthase (EC 6.3.4.18). Genes: purK (FEF34_23215, A0A5R9E6K8)
  5-amino-1-(5-phospho-beta-D-ribosyl)imidazole + hydrogencarbonate + ATP = 5-carboxyamino-1-(5-phospho-D-ribosyl)imidazole + ADP + phosphate + 2 H(+) [RHEA:19317]
Step 2 of 2: 5-(carboxyamino)imidazole ribonucleotide mutase (EC 5.4.99.18). Genes: purE (FEF34_23220, A0A5R9E8A6)
  5-carboxyamino-1-(5-phospho-D-ribosyl)imidazole + H(+) = 5-amino-1-(5-phospho-D-ribosyl)imidazole-4-carboxylate [RHEA:13193]

Sub-pathway: 5-amino-1-(5-phospho-D-ribosyl)imidazole-4-carboxamide from 5-amino-1-(5-phospho-D-ribosyl)imidazole-4-carboxylate
Step 1 of 2: phosphoribosylaminoimidazolesuccinocarboxamide synthase (EC 6.3.2.6). Genes: purC (FEF34_19850, A0A5R9E816)
  5-amino-1-(5-phospho-D-ribosyl)imidazole-4-carboxylate + L-aspartate + ATP = (2S)-2-[5-amino-1-(5-phospho-beta-D-ribosyl)imidazole-4-carboxamido]succinate + ADP + phosphate + 2 H(+) [RHEA:22628]
Step 2 of 2: adenylosuccinate lyase (EC 4.3.2.2). Genes: FEF34_33635 (A0A5R9EDY2)
  N(6)-(1,2-dicarboxyethyl)-AMP = fumarate + AMP [RHEA:16853]
  (2S)-2-[5-amino-1-(5-phospho-beta-D-ribosyl)imidazole-4-carboxamido]succinate = 5-amino-1-(5-phospho-beta-D-ribosyl)imidazole-4-carboxamide + fumarate [RHEA:23920]

Sub-pathway: formate from 10-formyl-5,6,7,8-tetrahydrofolate
Step 1 of 1: formyltetrahydrofolate deformylase (EC 3.5.1.10). Genes: purU (FEF34_21680, A0A5R9E8A7)
  (6R)-10-formyltetrahydrofolate + H2O = (6S)-5,6,7,8-tetrahydrofolate + formate + H(+) [RHEA:19833]
